EMBL GEMs Poinsettia branch inducing phytoplasma str JR1: Exchange and demand reactions
Organism: Poinsettia branch inducing phytoplasma str JR1
74 reactions.

Boundary reactions, extracellular space, both ways: H2O; H+; Bicarbonate; L-Leucine; L-Alanine; Chloride; Acetaldehyde; Acetate; Phosphate; Riboflavin; Ammonium; 2-Oxoglutarate; L-Malate; L-Asparagine; D-Alanine; L-Glutamine; L-Threonine; L-Arginine; AMP; Cys-Gly; Fe3+; L-Lysine; L-Aspartate; L-Phenylalanine; Potassium; Benzoate; Calcium; Magnesium; Mn2+; Co2+; Zinc; Succinate; CO2; Coenzyme A; Cu2+; O2; L-Cystathionine; L-Glutamate; Cytidine; Ethanolamine; D-Fructose 6-phosphate; Fe2+; Folate; D-Glucose 1-phosphate; Sn-Glycero-3-phosphoethanolamine; Glycerophosphoglycerol; Galactitol; D-Glyceraldehyde; Glycerol; GMP; Guanine; Hydrogen sulfide; L-Histidine; Indole 3 acetaldehyde; L-Isoleucine; D-Mannose; L-Methionine; Undecaprenyl-diphospho-N-acetylmuramoyl-(N-acetylglucosamine)-L-ala-D-glu-meso-2,6-diaminopimeloyl-D-ala-D-ala; Nicotinate; NMN; Nitrite; UMP; L-Prolinylglycine; Pyridoxal; Sulfate; L-Tryptophan; L-Tyrosine; L-Valine; Thiamin; Thymidine; Thymine; Uracil; Xanthine; Xanthosine.